Path2Models BMID000000141074: N-Glycan biosynthesis
Organism: Ornithorhynchus anatinus
28 reactions and 37 genes.
The model assigns no subsystems; reactions are grouped by the KEGG pathway of their KEGG reaction, so a group may be only a fragment of its pathway. Arrows are two-way because the pipeline did not curate directions.

1. MNXR59991_i, EC 2.4.1.155
   UDP + MNXM9264 <-> UDP-N-acetyl-alpha-D-glucosamine(2-) + MNXM9270  (intracellular)
   Genes: MGAT5

2. MNXR59988_i, EC 2.4.1.145
   UDP + MNXM9270 <-> MNXM4136 + UDP-N-acetyl-alpha-D-glucosamine(2-)  (intracellular)
   Genes: MGAT4D or MGAT4A

3. MNXR59989_i, EC 2.4.1.68
   GDP-beta-L-fucose(2-) + MNXM4136 <-> GDP(2-) + MNXM9279  (intracellular)
   Genes: FUT8

4. UDP-galactose:N-acetyl-beta-D-glucosaminylglycopeptide beta-1,4-galactosyltransferase, EC 2.4.1.38
   2 UDP + MNXM9272 <-> 2 UDP-alpha-D-galactose + MNXM9279  (intracellular)
   Genes: LOC100075607 or B4GALT2

5. GDPmannose:dolichyl-phosphate O-beta-D-mannosyltransferase, EC 2.4.1.83
   H(+) + GDP-alpha-D-mannose + Dolichyl phosphate <-> Dolichyl phosphate D-mannose + GDP(2-)  (intracellular)
   Genes: DPM3 or DPM2 or DPM1

6. MNXR36298_i, EC 2.4.1.260
   Dolichyl phosphate + MNXM9273 <-> Dolichyl phosphate D-mannose + MNXM9265  (intracellular)
   Genes: ALG12

7. R06258_c, EC 2.4.1.258
   Dolichyl phosphate + MNXM9262 <-> Dolichyl phosphate D-mannose + (alpha-D-Mannosyl)4-beta-D-mannosyl-diacetylchitobiosyldiphosphodolichol  (intracellular)
   Genes: ALG3

8. glycosyl transferase family 1 protein, EC 2.4.1.131
   GDP-alpha-D-mannose + MNXM9326 <-> GDP(2-) + (alpha-D-Mannosyl)4-beta-D-mannosyl-diacetylchitobiosyldiphosphodolichol  (intracellular)
   Genes: ALG11

9. GDPmannose:glycolipid 1,3-alpha-D-mannosyltransferase, EC 2.4.1.132
   GDP(2-) + alpha-D-Mannosyl-beta-D-mannosyl-diacetylchitobiosyldiphosphodolichol <-> beta-D-Mannosyldiacetylchitobiosyldiphosphodolichol + GDP-alpha-D-mannose  (intracellular)
   Genes: ALG2

10. GDP-mannose:glycolipid 1,2-alpha-D-mannosyltransferase, EC 2.4.1.131
   GDP-alpha-D-mannose + MNXM9296 <-> GDP(2-) + MNXM9326  (intracellular)
   Genes: ALG11

11. GDP-D-mannose:D-Man-alpha-(1->3)-D-Man-beta-(1->4)-D-GlcNAc-beta-(1->4)-D-GlcNAc-diphosphodolichol alpha-6-mannosyltransferase, EC 2.4.1.257
   GDP(2-) + MNXM9296 <-> alpha-D-Mannosyl-beta-D-mannosyl-diacetylchitobiosyldiphosphodolichol + GDP-alpha-D-mannose  (intracellular)
   Genes: ALG2

12. MNXR59987_i, EC 2.4.1.144
   MNXM4136 + UDP-N-acetyl-alpha-D-glucosamine(2-) <-> MNXM13387 + UDP  (intracellular)
   Genes: MGAT3

13. MNXR59986_i, EC 2.4.1.143
   UDP + MNXM4136 <-> UDP-N-acetyl-alpha-D-glucosamine(2-) + MNXM7900  (intracellular)
   Genes: MGAT2

14. R05984_c, EC 3.2.1.114
   2 H2O + MNXM9313 <-> 2 D-mannopyranose + MNXM7900  (intracellular)
   Genes: MAN2A1 or MAN2A2

15. R05982_c, EC 3.2.1.113
   4 H2O + MNXM6479 <-> 4 D-mannopyranose + MNXM9328  (intracellular)
   Genes: MAN1A1 or MAN1B1 or MAN1A2

16. R05983_c, EC 2.4.1.101
   UDP + MNXM9313 <-> UDP-N-acetyl-alpha-D-glucosamine(2-) + MNXM9328  (intracellular)
   Genes: MGAT1

17. MNXR59992_i, EC 2.4.1.201
   UDP-N-acetyl-alpha-D-glucosamine(2-) + MNXM9264 <-> MNXM13396 + UDP  (intracellular)
   Genes: MGAT4C

18. UDP-N-acetyl-D-glucosamine:N-acetyl-D-glucosaminyl diphosphodolichol N-acetyl-D-glucosaminyltransferase, EC 2.4.1.141
   H(+) + UDP + N,N'-Diacetylchitobiosyldiphosphodolichol <-> UDP-N-acetyl-alpha-D-glucosamine(2-) + N-Acetyl-D-glucosaminyldiphosphodolichol  (intracellular)
   Genes: LOC100076310

19. UDP-N-acetyl-D-glucosamine:dolichyl-phosphate N-acetyl-D-glucosamine phosphotransferase, EC 2.7.8.15
   UDP-N-acetyl-alpha-D-glucosamine(2-) + Dolichyl phosphate <-> UMP(2-) + N-Acetyl-D-glucosaminyldiphosphodolichol  (intracellular)
   Genes: DPAGT1

20. Dolichyl-diphosphate phosphohydrolase, EC 3.6.1.43
   H2O + Dolichyl diphosphate <-> 2 H(+) + Dolichyl phosphate + phosphate  (intracellular)
   Genes: DOLPP1

21. R06262_c, EC 2.4.1.267
   Dolichyl phosphate + MNXM9336 <-> (alpha-D-Mannosyl)8-beta-D-mannosyl-diacetylchitobiosyldiphosphodolichol + Dolichyl beta-D-glucosyl phosphate  (intracellular)
   Genes: ALG6

22. UDPglucose:dolichyl-phosphate beta-D-glucosyltransferase, EC 2.4.1.117
   UDP + Dolichyl beta-D-glucosyl phosphate <-> UDP-D-glucose(2-) + Dolichyl phosphate  (intracellular)
   Genes: ALG5

23. CTP:dolichol O-phosphotransferase, EC 2.7.1.108
   2 H(+) + CDP + Dolichyl phosphate <-> CTP(3-) + Dolichol  (intracellular)
   Genes: DOLK

24. dolichyl-phosphate phosphohydrolase, EC 3.1.3.51
   H2O + Dolichyl phosphate <-> phosphate + Dolichol  (intracellular)
   Genes: DOLK

25. R06264_c, EC 2.4.1.-, 2.4.1.256
   Dolichyl phosphate + MNXM9308 <-> Dolichyl beta-D-glucosyl phosphate + MNXM9258  (intracellular)
   Genes: ALG10

26. Dolichyl-beta-D-glucosyl-phosphate dolichylphosphohydrolase, EC 3.1.4.48
   H2O + Dolichyl beta-D-glucosyl phosphate <-> H(+) + D-glucopyranose + Dolichyl phosphate  (intracellular)
   Genes: ALG5

27. CMP-N-acetylneuraminate:beta-D-galactosyl 1,4-N-acetyl-beta-D-glucosamine alpha 2,6-N-acetylneuraminyltransferase, EC 2.4.99.1
   2 CMP-N-acetyl-beta-neuraminate + MNXM9272 <-> MNXM13398 + 2 CMP  (intracellular)
   Genes: ST6GAL2 or ST6GAL1

28. R05976_c, EC 2.4.99.18
   Dolichyl diphosphate + MNXM9288 <-> Protein asparagine + MNXM9308  (intracellular)
   Genes: STT3B or STT3A or 100076300 or TUSC3 or RPN1 or DDOST